23S rRNA modification in Halobacterium salinarum NRC-1 ATCC 700922

Genome GCF_000006805.1 (Euryarchaeota); 1 of 12 orthologous groups present.

- RlmE, 23S rRNA U2552 (ribose-2'-O)-methylase RlmE/FtsJ (COG0293; EC 2.1.1.166): VNG_RS08830 (WP_010903682.1, 259 aa)
  uridine(2552) in 23S rRNA + S-adenosyl-L-methionine = 2'-O-methyluridine(2552) in 23S rRNA + S-adenosyl-L-homocysteine + H(+)
Not found in this genome: RlmF (COG3129), RlmH (COG1576), RlmJ (COG2961), RlmK (COG1092), RlmL (COG0116), RlmM (COG2933), RlmN (COG0820), RlhA (COG0826), RluA (COG0564), MrnC (COG1939), YhaM (COG3481)
